# RNA polymerase - Picosynechococcus sp. PCC 7002
KEGG pathway syp03020
Organism: Picosynechococcus sp. PCC 7002 (Prokaryotes > Bacteria > Cyanobacteriota > Picosynechococcus)
Projected from a reference pathway through KEGG orthologs, so not all of it need apply to this organism.
Class: Genetic Information Processing > Transcription

## Genes
- rpoB (SYNPCC7002_A2045): DNA-directed RNA polymerase, beta subunit [K03043; EC 2.7.7.6]
- rpoC2 (SYNPCC7002_A2043): DNA-directed RNA polymerase, beta' subunit [K03046; EC 2.7.7.6]
- rpoC1 (SYNPCC7002_A2044): DNA-directed RNA polymerase, gamma subunit [K03046; EC 2.7.7.6]
- rpoA (SYNPCC7002_A1042): DNA-directed RNA polymerase, alpha subunit [K03040; EC 2.7.7.6]
- rpoZ (SYNPCC7002_A0614): DNA-directed RNA polymerase omega chain (RNAP omega subunit) [K03060; EC 2.7.7.6]
